Organism: Coffea canephora
Source: MapMan bin assignment (PLAZA 5.0)

Genes assigned to this bin (1):
- Cc01_g05780

MapMan bin: Protein modification > cysteine disulfide formation > endoplasmic reticulum > protein disulfide isomerase (PDI-B)
Identifier: 18.12.1.3
Parent bin: Protein modification > cysteine disulfide formation > endoplasmic reticulum
